Alanine and Aspartate Metabolism in Thermomonospora chromogena DSM 43794
Subsystem of EMBL GEMs Thermomonospora chromogena DSM 43794, a genome-scale metabolic model of Thermomonospora chromogena DSM 43794. It holds 5 reactions and 7 genes.
The model file names no subsystems; reactions are grouped by the subsystem or pathway that their identifiers have in BiGG, VMH, KEGG or MetaCyc, so a group may be only a fragment of its pathway.

reaction | equation | compartment | EC | gene rule | PMID
Alanine racemase | L-Alanine ⇌ D-Alanine | cytosol | 5.1.1.1 | WP_093259057.1 | -
D-Amino acid dehydrogenase | D-Alanine + Flavin adenine dinucleotide oxidized + H2O → Flavin adenine dinucleotide reduced + Ammonium + Pyruvate | cytosol | 1.4.99.1 | WP_093258869.1 | -
L-alanine transaminase | 2-Oxoglutarate + L-Alanine ⇌ L-Glutamate + Pyruvate | cytosol | 2.6.1.2 | WP_093258366.1 | -
Aspartate transaminase | 2-Oxoglutarate + L-Aspartate ⇌ L-Glutamate + Oxaloacetate | cytosol | 2.6.1.1 | WP_093256977.1 or WP_093257738.1 or WP_093259000.1 | -
L-aspartate oxidase | L-Aspartate + H2O + O2 → Hydrogen peroxide + Ammonium + Oxaloacetate | cytosol | 1.4.3.2 | WP_093258212.1 | -

Genes: WP_093259057.1, WP_093258366.1, WP_093258212.1, WP_093256977.1, WP_093257738.1, WP_093259000.1, WP_093258869.1